Minicystis-rosea (paromita98/RECONSTRUCTION-OF-GENOME-SCALE-METABOLIC-MODEL): 4-nitrophenol degradation I
Organism: Minicystis rosea
5 reactions and 9 genes.

reaction | equation | compartment | EC | gene rule | PMID
rxn03551_c0: 4-Hydroxymuconic-semialdehyde:NAD+ oxidoreductase | H2O + NAD + 4-Hydroxymuconic semialdehyde => 2 H+ + NADH + Maleylacetate | cytosol | 1.2.1.61 | NZ_CP016211_1_13020387_13018873 or NZ_CP016211_1_14442815_14441388 or NZ_CP016211_1_15299171_15297720 or NZ_CP016211_1_15517313_15515907 or NZ_CP016211_1_2927564_2926212 or NZ_CP016211_1_3965254_3966495 or NZ_CP016211_1_6107717_6108952 or NZ_CP016211_1_6728941_6727532 | -
rxn02141_c0: 3-oxoadipate:NAD+ oxidoreductase | H+ + NADH + Maleylacetate => NAD + 3-Oxoadipate | cytosol | 1.3.1.32 | NZ_CP016211_1_13020387_13018873 or NZ_CP016211_1_14442494_14441388 or NZ_CP016211_1_15299171_15297720 or NZ_CP016211_1_15517313_15515907 or NZ_CP016211_1_2927564_2926212 or NZ_CP016211_1_3965254_3966495 or NZ_CP016211_1_6728941_6727532 | -
rxn02142_c0: 3-oxoadipate:NADP+ oxidoreductase | H+ + NADPH + Maleylacetate => NADP + 3-Oxoadipate | cytosol | 1.3.1.32 | NZ_CP016211_1_13020387_13018873 or NZ_CP016211_1_14442494_14441388 or NZ_CP016211_1_15299171_15297720 or NZ_CP016211_1_15517313_15515907 or NZ_CP016211_1_2927564_2926212 or NZ_CP016211_1_3965254_3966495 or NZ_CP016211_1_6728941_6727532 | -
rxn03558_c0: NADPH:p-benzoquinone oxidoreductase | H+ + NADPH + Chinone => NADP + Quinol | cytosol | 1.6.5.6 | - | -
rxn16086_c0: maleylacetate reductase | H+ + NADH + 5-Methylmaleylacetate => NAD + 2-Methyl-3-oxoadipate | cytosol | 1.3.1.32 | NZ_CP016211_1_13020387_13018873 or NZ_CP016211_1_14442494_14441388 or NZ_CP016211_1_15299171_15297720 or NZ_CP016211_1_15517313_15515907 or NZ_CP016211_1_2927564_2926212 or NZ_CP016211_1_3965254_3966495 or NZ_CP016211_1_6728941_6727532 | -

Genes: NZ_CP016211_1_13020387_13018873, NZ_CP016211_1_14442494_14441388, NZ_CP016211_1_15299171_15297720, NZ_CP016211_1_15517313_15515907, NZ_CP016211_1_2927564_2926212, NZ_CP016211_1_3965254_3966495, NZ_CP016211_1_6728941_6727532, NZ_CP016211_1_14442815_14441388, NZ_CP016211_1_6107717_6108952